Organism: Cylicostephanus goldi. Proteins placed by automatic annotation (unreviewed entries).

Other members. Genes: CGOC_LOCUS6967 (A0A3P6SGA7)

Pathway: NAD(+) biosynthesis (cofactor biosynthesis) in Cylicostephanus goldi.
